Organism: Candidatus Planktophila vernalis. Proteins placed by automatic annotation (unreviewed entries).

Member. Genes: A7sIIA15_03275 (A0A249KSW5)
  a CDP-1,2-diacyl-sn-glycerol + 1D-myo-inositol 3-phosphate = a 1,2-diacyl-sn-glycero-3-phospho-(1D-myo-inositol-3-phosphate) + CMP + H(+) [RHEA:60504]
  1,2-di-(9Z-octadecenoyl)-sn-glycero-3-cytidine-5'-diphosphate + 1D-myo-inositol 3-phosphate = 1,2-di-(9Z-octadecenoyl)-sn-glycero-3-phospho-(1D-myo-inositol-3-phosphate) + CMP + H(+) [RHEA:61216]

Pathway: phosphatidylinositol phosphate biosynthesis (phospholipid metabolism) in Candidatus Planktophila vernalis.
